Organism: Fusarium globosum. Proteins placed by automatic annotation (unreviewed entries).

Sub-pathway: AMP from IMP
Step 1 of 2: adenylosuccinate synthase (EC 6.3.4.4). Genes: FGLOB1_5381 (A0A8H5YEC2), FGLOB1_13554 (A0A8H6CY10)
  IMP + L-aspartate + GTP = N(6)-(1,2-dicarboxyethyl)-AMP + GDP + phosphate + 2 H(+) [RHEA:15753]
Step 2 of 2: adenylosuccinate lyase (EC 4.3.2.2). Genes: FGLOB1_12458 (A0A8H5XR09)
  N(6)-(1,2-dicarboxyethyl)-AMP = fumarate + AMP [RHEA:16853]
  (2S)-2-[5-amino-1-(5-phospho-beta-D-ribosyl)imidazole-4-carboxamido]succinate = 5-amino-1-(5-phospho-beta-D-ribosyl)imidazole-4-carboxamide + fumarate [RHEA:23920]

Pathway: AMP biosynthesis via de novo pathway (purine metabolism) in Fusarium globosum.
